# Ribosome - Candidatus Melainabacteria bacterium MEL.A1
KEGG pathway mbf03010
Organism: Candidatus Melainabacteria bacterium MEL.A1 (Prokaryotes > Bacteria > Melainabacteria > unclassified Melainabacteria)
Projected from a reference pathway through KEGG orthologs, so not all of it need apply to this organism.
Class: Genetic Information Processing > Translation

Genes:
- BHV42_07210: 16S ribosomal RNA [K01977]
- BHV42_07225: 16S ribosomal RNA [K01977]
- BHV42_07215: 23S ribosomal RNA [K01980]
- BHV42_07230: 23S ribosomal RNA [K01980]
- BHV42_03720: hypothetical protein [K02945]
- BHV42_04100: hypothetical protein [K02945]
- BHV42_08075: 30S ribosomal protein S2 [K02967]
- BHV42_03915: 30S ribosomal protein S3 [K02982]
- BHV42_04490: 30S ribosomal protein S4 [K02986]
- BHV42_01225: 30S ribosomal protein S5 [K02988]
- BHV42_06250: 30S ribosomal protein S6 [K02990]
- BHV42_01145: 30S ribosomal protein S7 [K02992]
- BHV42_03875: 30S ribosomal protein S8 [K02994]
- BHV42_04465: 30S ribosomal protein S9 [K02996]
- BHV42_03950: 30S ribosomal protein S10 [K02946]
- BHV42_04495: 30S ribosomal protein S11 [K02948]
- BHV42_01150: 30S ribosomal protein S12 [K02950]
- BHV42_04500: 30S ribosomal protein S13 [K02952]
- BHV42_03880: 30S ribosomal protein S14 type Z [K02954]
- BHV42_06620: 30S ribosomal protein S15 [K02956]
- BHV42_07495: 30S ribosomal protein S16 [K02959]
- BHV42_03900: 30S ribosomal protein S17 [K02961]
- BHV42_06240: 30S ribosomal protein S18 [K02963]
- BHV42_03925: 30S ribosomal protein S19 [K02965]
- BHV42_07675: 30S ribosomal protein S20 [K02968]
- BHV42_00795: 30S ribosomal protein S21 [K02970]
- BHV42_07780: 50S ribosomal protein L1 [K02863]
- BHV42_03930: 50S ribosomal protein L2 [K02886]
- BHV42_03945: 50S ribosomal protein L3 [K02906]
- BHV42_03940: 50S ribosomal protein L4 [K02926]
- BHV42_03885: 50S ribosomal protein L5 [K02931]
- BHV42_03870: 50S ribosomal protein L6 [K02933]
- BHV42_04440: 50S ribosomal protein L9 [K02939]
- BHV42_07710: 50S ribosomal protein L10 [K02864]
- BHV42_07775: 50S ribosomal protein L11 [K02867]
- BHV42_07715: 50S ribosomal protein L7/L12 [K02935]
- BHV42_04470: 50S ribosomal protein L13 [K02871]
- BHV42_03895: 50S ribosomal protein L14 [K02874]
- BHV42_01235: 50S ribosomal protein L15 [K02876]
- BHV42_03910: 50S ribosomal protein L16 [K02878]
- BHV42_04480: 50S ribosomal protein L17 [K02879]
- BHV42_03865: 50S ribosomal protein L18 [K02881]
- BHV42_02050: 50S ribosomal protein L19 [K02884]
- BHV42_08405: 50S ribosomal protein L20 [K02887]
- BHV42_02440: 50S ribosomal protein L21 [K02888]
- BHV42_03920: 50S ribosomal protein L22 [K02890]
- BHV42_03935: 50S ribosomal protein L23 [K02892]
- BHV42_03890: 50S ribosomal protein L24 [K02895]
- BHV42_02445: 50S ribosomal protein L27 [K02899]
- BHV42_04900: 50S ribosomal protein L28 [K02902]
- BHV42_03905: 50S ribosomal protein L29 [K02904]
- BHV42_01230: 50S ribosomal protein L30 [K02907]
- BHV42_01410: 50S ribosomal protein L31 [K02909]
- BHV42_05210: 50S ribosomal protein L32 [K02911]
- BHV42_07755: 50S ribosomal protein L33 [K02913]
- BHV42_03265: 50S ribosomal protein L34 [K02914]
- BHV42_08400: 50S ribosomal protein L35 [K02916]
- BHV42_04505: 50S ribosomal protein L36 [K02919]
